# Rsa1.0_02671.1_g00004.1 targets

Organism: Raphanus sativus
Source: PlantRegMap
Method: promoter motif matches that lie in conserved elements or pass the FunTFBS conservation filter

Targets with a functional binding site (FunTFBS) (465):
Rsa1.0_00001.1_g00035.1, Rsa1.0_00007.1_g00008.1, Rsa1.0_00008.1_g00031.1, Rsa1.0_00008.1_g00053.1, Rsa1.0_00009.1_g00015.1, Rsa1.0_00009.1_g00016.1, Rsa1.0_00009.1_g00041.1, Rsa1.0_00009.1_g00042.1, Rsa1.0_00010.1_g00004.1, Rsa1.0_00010.1_g00005.1, Rsa1.0_00010.1_g00010.1, Rsa1.0_00013.1_g00041.1, Rsa1.0_00015.1_g00022.1, Rsa1.0_00015.1_g00034.1, Rsa1.0_00015.1_g00049.1, Rsa1.0_00015.1_g00055.1, Rsa1.0_00015.1_g00056.1, Rsa1.0_00015.1_g00082.1, Rsa1.0_00016.1_g00067.1, Rsa1.0_00019.1_g00026.1, Rsa1.0_00019.1_g00053.1, Rsa1.0_00025.1_g00046.1, Rsa1.0_00032.1_g00021.1, Rsa1.0_00035.1_g00005.1, Rsa1.0_00035.1_g00009.1,
Rsa1.0_00037.1_g00015.1, Rsa1.0_00038.1_g00038.1, Rsa1.0_00039.1_g00018.1, Rsa1.0_00039.1_g00031.1, Rsa1.0_00039.1_g00055.1, Rsa1.0_00040.1_g00066.1, Rsa1.0_00040.1_g00067.1, Rsa1.0_00042.1_g00032.1, Rsa1.0_00042.1_g00033.1, Rsa1.0_00046.1_g00011.1, Rsa1.0_00046.1_g00030.1, Rsa1.0_00048.1_g00014.1, Rsa1.0_00064.1_g00002.1, Rsa1.0_00064.1_g00003.1, Rsa1.0_00064.1_g00040.1, Rsa1.0_00065.1_g00040.1, Rsa1.0_00066.1_g00004.1, Rsa1.0_00069.1_g00045.1, Rsa1.0_00071.1_g00033.1, Rsa1.0_00071.1_g00050.1, Rsa1.0_00073.1_g00011.1, Rsa1.0_00075.1_g00001.1, Rsa1.0_00077.1_g00014.1, Rsa1.0_00077.1_g00015.1, Rsa1.0_00078.1_g00015.1,
Rsa1.0_00080.1_g00026.1, Rsa1.0_00082.1_g00006.1, Rsa1.0_00083.1_g00026.1, Rsa1.0_00083.1_g00034.1, Rsa1.0_00084.1_g00013.1, Rsa1.0_00087.1_g00062.1, Rsa1.0_00087.1_g00063.1, Rsa1.0_00088.1_g00024.1, Rsa1.0_00090.1_g00027.1, Rsa1.0_00090.1_g00028.1, Rsa1.0_00092.1_g00065.1, Rsa1.0_00092.1_g00070.1, Rsa1.0_00100.1_g00008.1, Rsa1.0_00101.1_g00048.1, Rsa1.0_00101.1_g00049.1, Rsa1.0_00104.1_g00022.1, Rsa1.0_00104.1_g00050.1, Rsa1.0_00108.1_g00081.1, Rsa1.0_00111.1_g00038.1, Rsa1.0_00112.1_g00020.1, Rsa1.0_00113.1_g00015.1, Rsa1.0_00120.1_g00022.1, Rsa1.0_00123.1_g00078.1, Rsa1.0_00125.1_g00015.1, Rsa1.0_00127.1_g00016.1,
Rsa1.0_00127.1_g00017.1, Rsa1.0_00131.1_g00016.1, Rsa1.0_00131.1_g00017.1, Rsa1.0_00135.1_g00028.1, Rsa1.0_00139.1_g00045.1, Rsa1.0_00143.1_g00007.1, Rsa1.0_00145.1_g00031.1, Rsa1.0_00157.1_g00044.1, Rsa1.0_00161.1_g00008.1, Rsa1.0_00161.1_g00009.1, Rsa1.0_00162.1_g00003.1, Rsa1.0_00168.1_g00003.1, Rsa1.0_00171.1_g00010.1, Rsa1.0_00171.1_g00021.1, Rsa1.0_00172.1_g00001.1, Rsa1.0_00184.1_g00021.1, Rsa1.0_00185.1_g00021.1, Rsa1.0_00188.1_g00001.1, Rsa1.0_00188.1_g00014.1, Rsa1.0_00190.1_g00017.1, Rsa1.0_00190.1_g00022.1, Rsa1.0_00190.1_g00023.1, Rsa1.0_00193.1_g00029.1, Rsa1.0_00201.1_g00021.1, Rsa1.0_00202.1_g00014.1,
Rsa1.0_00202.1_g00015.1, Rsa1.0_00203.1_g00012.1, Rsa1.0_00212.1_g00004.1, Rsa1.0_00213.1_g00014.1, Rsa1.0_00215.1_g00003.1, Rsa1.0_00215.1_g00008.1, Rsa1.0_00216.1_g00015.1, Rsa1.0_00221.1_g00014.1, Rsa1.0_00221.1_g00015.1, Rsa1.0_00224.1_g00014.1, Rsa1.0_00238.1_g00011.1, Rsa1.0_00240.1_g00003.1, Rsa1.0_00240.1_g00005.1, Rsa1.0_00244.1_g00015.1, Rsa1.0_00248.1_g00017.1, Rsa1.0_00248.1_g00018.1, Rsa1.0_00250.1_g00017.1, Rsa1.0_00251.1_g00013.1, Rsa1.0_00251.1_g00020.1, Rsa1.0_00251.1_g00042.1, Rsa1.0_00254.1_g00016.1, Rsa1.0_00254.1_g00017.1, Rsa1.0_00269.1_g00020.1, Rsa1.0_00270.1_g00003.1, Rsa1.0_00273.1_g00039.1,
Rsa1.0_00278.1_g00021.1, Rsa1.0_00285.1_g00003.1, Rsa1.0_00297.1_g00006.1, Rsa1.0_00297.1_g00007.1, Rsa1.0_00299.1_g00008.1, Rsa1.0_00300.1_g00017.1, Rsa1.0_00301.1_g00020.1, Rsa1.0_00301.1_g00021.1, Rsa1.0_00301.1_g00037.1, Rsa1.0_00305.1_g00025.1, Rsa1.0_00307.1_g00005.1, Rsa1.0_00320.1_g00001.1, Rsa1.0_00324.1_g00004.1, Rsa1.0_00324.1_g00006.1, Rsa1.0_00324.1_g00020.1, Rsa1.0_00333.1_g00016.1, Rsa1.0_00339.1_g00029.1, Rsa1.0_00342.1_g00004.1, Rsa1.0_00342.1_g00005.1, Rsa1.0_00344.1_g00018.1, Rsa1.0_00349.1_g00015.1, Rsa1.0_00351.1_g00039.1, Rsa1.0_00356.1_g00001.1, Rsa1.0_00361.1_g00011.1, Rsa1.0_00380.1_g00005.1,
Rsa1.0_00380.1_g00018.1, Rsa1.0_00380.1_g00021.1, Rsa1.0_00380.1_g00022.1, Rsa1.0_00380.1_g00023.1, Rsa1.0_00381.1_g00018.1, Rsa1.0_00382.1_g00030.1, Rsa1.0_00383.1_g00001.1, Rsa1.0_00383.1_g00015.1, Rsa1.0_00383.1_g00026.1, Rsa1.0_00384.1_g00004.1, Rsa1.0_00389.1_g00017.1, Rsa1.0_00389.1_g00018.1, Rsa1.0_00392.1_g00007.1, Rsa1.0_00396.1_g00021.1, Rsa1.0_00398.1_g00012.1, Rsa1.0_00399.1_g00018.1, Rsa1.0_00416.1_g00004.1, Rsa1.0_00417.1_g00034.1, Rsa1.0_00417.1_g00035.1, Rsa1.0_00419.1_g00009.1, Rsa1.0_00421.1_g00012.1, Rsa1.0_00425.1_g00021.1, Rsa1.0_00433.1_g00011.1, Rsa1.0_00436.1_g00001.1, Rsa1.0_00436.1_g00004.1,
Rsa1.0_00451.1_g00041.1, Rsa1.0_00453.1_g00011.1, Rsa1.0_00453.1_g00013.1, Rsa1.0_00453.1_g00017.1, Rsa1.0_00454.1_g00012.1, Rsa1.0_00461.1_g00003.1, Rsa1.0_00473.1_g00011.1, Rsa1.0_00483.1_g00009.1, Rsa1.0_00483.1_g00010.1, Rsa1.0_00516.1_g00013.1, Rsa1.0_00518.1_g00005.1, Rsa1.0_00542.1_g00001.1, Rsa1.0_00542.1_g00017.1, Rsa1.0_00545.1_g00014.1, Rsa1.0_00549.1_g00006.1, Rsa1.0_00552.1_g00004.1, Rsa1.0_00562.1_g00004.1, Rsa1.0_00564.1_g00009.1, Rsa1.0_00572.1_g00011.1, Rsa1.0_00576.1_g00016.1, Rsa1.0_00576.1_g00017.1, Rsa1.0_00583.1_g00016.1, Rsa1.0_00623.1_g00010.1, Rsa1.0_00628.1_g00002.1, Rsa1.0_00628.1_g00003.1,
Rsa1.0_00628.1_g00010.1, Rsa1.0_00636.1_g00004.1, Rsa1.0_00636.1_g00009.1, Rsa1.0_00636.1_g00010.1, Rsa1.0_00644.1_g00003.1, Rsa1.0_00671.1_g00014.1, Rsa1.0_00675.1_g00004.1, Rsa1.0_00676.1_g00003.1, Rsa1.0_00681.1_g00007.1, Rsa1.0_00684.1_g00006.1, Rsa1.0_00697.1_g00016.1, Rsa1.0_00711.1_g00002.1, Rsa1.0_00715.1_g00006.1, Rsa1.0_00720.1_g00006.1, Rsa1.0_00728.1_g00008.1, Rsa1.0_00741.1_g00016.1, Rsa1.0_00751.1_g00006.1, Rsa1.0_00779.1_g00006.1, Rsa1.0_00800.1_g00008.1, Rsa1.0_00800.1_g00009.1, Rsa1.0_00801.1_g00003.1, Rsa1.0_00812.1_g00007.1, Rsa1.0_00817.1_g00008.1, Rsa1.0_00822.1_g00008.1, Rsa1.0_00822.1_g00009.1,
Rsa1.0_00826.1_g00002.1, Rsa1.0_00826.1_g00010.1, Rsa1.0_00828.1_g00003.1, Rsa1.0_00837.1_g00011.1, Rsa1.0_00890.1_g00010.1, Rsa1.0_00890.1_g00011.1, Rsa1.0_00923.1_g00020.1, Rsa1.0_00930.1_g00005.1, Rsa1.0_00936.1_g00006.1, Rsa1.0_00936.1_g00007.1, Rsa1.0_00936.1_g00009.1, Rsa1.0_00945.1_g00008.1, Rsa1.0_00972.1_g00010.1, Rsa1.0_00977.1_g00010.1, Rsa1.0_00977.1_g00013.1, Rsa1.0_00980.1_g00010.1, Rsa1.0_00990.1_g00004.1, Rsa1.0_00991.1_g00004.1, Rsa1.0_00994.1_g00002.1, Rsa1.0_01001.1_g00009.1, Rsa1.0_01019.1_g00001.1, Rsa1.0_01026.1_g00005.1, Rsa1.0_01026.1_g00006.1, Rsa1.0_01047.1_g00002.1, Rsa1.0_01052.1_g00005.1,
Rsa1.0_01067.1_g00001.1, Rsa1.0_01076.1_g00009.1, Rsa1.0_01076.1_g00010.1, Rsa1.0_01078.1_g00010.1, Rsa1.0_01078.1_g00011.1, Rsa1.0_01081.1_g00027.1, Rsa1.0_01084.1_g00003.1, Rsa1.0_01085.1_g00009.1, Rsa1.0_01147.1_g00010.1, Rsa1.0_01148.1_g00007.1, Rsa1.0_01171.1_g00002.1, Rsa1.0_01175.1_g00006.1, Rsa1.0_01180.1_g00005.1, Rsa1.0_01182.1_g00013.1, Rsa1.0_01182.1_g00014.1, Rsa1.0_01185.1_g00009.1, Rsa1.0_01198.1_g00003.1, Rsa1.0_01209.1_g00010.1, Rsa1.0_01217.1_g00004.1, Rsa1.0_01222.1_g00010.1, Rsa1.0_01235.1_g00005.1, Rsa1.0_01241.1_g00003.1, Rsa1.0_01245.1_g00005.1, Rsa1.0_01254.1_g00006.1, Rsa1.0_01285.1_g00006.1,
Rsa1.0_01288.1_g00006.1, Rsa1.0_01300.1_g00010.1, Rsa1.0_01310.1_g00001.1, Rsa1.0_01322.1_g00003.1, Rsa1.0_01335.1_g00002.1, Rsa1.0_01348.1_g00002.1, Rsa1.0_01352.1_g00012.1, Rsa1.0_01380.1_g00002.1, Rsa1.0_01380.1_g00003.1, Rsa1.0_01387.1_g00009.1, Rsa1.0_01387.1_g00010.1, Rsa1.0_01425.1_g00007.1, Rsa1.0_01451.1_g00002.1, Rsa1.0_01453.1_g00008.1, Rsa1.0_01466.1_g00008.1, Rsa1.0_01489.1_g00005.1, Rsa1.0_01540.1_g00012.1, Rsa1.0_01544.1_g00001.1, Rsa1.0_01546.1_g00005.1, Rsa1.0_01569.1_g00002.1, Rsa1.0_01585.1_g00005.1, Rsa1.0_01595.1_g00008.1, Rsa1.0_01609.1_g00009.1, Rsa1.0_01625.1_g00006.1, Rsa1.0_01634.1_g00012.1,
Rsa1.0_01639.1_g00004.1, Rsa1.0_01662.1_g00008.1, Rsa1.0_01668.1_g00002.1, Rsa1.0_01696.1_g00005.1, Rsa1.0_01717.1_g00007.1, Rsa1.0_01747.1_g00007.1, Rsa1.0_01747.1_g00008.1, Rsa1.0_01753.1_g00009.1, Rsa1.0_01768.1_g00008.1, Rsa1.0_01772.1_g00003.1, Rsa1.0_01789.1_g00007.1, Rsa1.0_01803.1_g00010.1, Rsa1.0_01803.1_g00012.1, Rsa1.0_01827.1_g00005.1, Rsa1.0_01879.1_g00001.1, Rsa1.0_01884.1_g00004.1, Rsa1.0_01884.1_g00005.1, Rsa1.0_01899.1_g00006.1, Rsa1.0_01904.1_g00007.1, Rsa1.0_01924.1_g00001.1, Rsa1.0_01926.1_g00003.1, Rsa1.0_01926.1_g00004.1, Rsa1.0_01933.1_g00001.1, Rsa1.0_01937.1_g00007.1, Rsa1.0_01941.1_g00003.1,
Rsa1.0_01957.1_g00008.1, Rsa1.0_01960.1_g00006.1, Rsa1.0_02026.1_g00006.1, Rsa1.0_02041.1_g00010.1, Rsa1.0_02046.1_g00009.1, Rsa1.0_02068.1_g00011.1, Rsa1.0_02130.1_g00008.1, Rsa1.0_02139.1_g00003.1, Rsa1.0_02140.1_g00002.1, Rsa1.0_02165.1_g00002.1, Rsa1.0_02184.1_g00002.1, Rsa1.0_02184.1_g00003.1, Rsa1.0_02195.1_g00004.1, Rsa1.0_02196.1_g00003.1, Rsa1.0_02222.1_g00006.1, Rsa1.0_02226.1_g00001.1, Rsa1.0_02239.1_g00007.1, Rsa1.0_02244.1_g00003.1, Rsa1.0_02281.1_g00012.1, Rsa1.0_02298.1_g00005.1, Rsa1.0_02300.1_g00004.1, Rsa1.0_02322.1_g00003.1, Rsa1.0_02347.1_g00003.1, Rsa1.0_02359.1_g00006.1, Rsa1.0_02379.1_g00005.1,
Rsa1.0_02398.1_g00006.1, Rsa1.0_02412.1_g00002.1, Rsa1.0_02431.1_g00001.1, Rsa1.0_02432.1_g00005.1, Rsa1.0_02471.1_g00003.1, Rsa1.0_02478.1_g00001.1, Rsa1.0_02478.1_g00010.1, Rsa1.0_02480.1_g00004.1, Rsa1.0_02494.1_g00006.1, Rsa1.0_02506.1_g00002.1, Rsa1.0_02508.1_g00001.1, Rsa1.0_02552.1_g00004.1, Rsa1.0_02558.1_g00002.1, Rsa1.0_02573.1_g00003.1, Rsa1.0_02584.1_g00004.1, Rsa1.0_02586.1_g00004.1, Rsa1.0_02592.1_g00002.1, Rsa1.0_02628.1_g00004.1, Rsa1.0_02668.1_g00003.1, Rsa1.0_02673.1_g00007.1, Rsa1.0_02680.1_g00005.1, Rsa1.0_02722.1_g00004.1, Rsa1.0_02723.1_g00004.1, Rsa1.0_02774.1_g00007.1, Rsa1.0_02797.1_g00002.1,
Rsa1.0_02800.1_g00002.1, Rsa1.0_02852.1_g00001.1, Rsa1.0_02853.1_g00007.1, Rsa1.0_02929.1_g00007.1, Rsa1.0_02929.1_g00008.1, Rsa1.0_02949.1_g00001.1, Rsa1.0_03010.1_g00005.1, Rsa1.0_03044.1_g00005.1, Rsa1.0_03050.1_g00003.1, Rsa1.0_03055.1_g00002.1, Rsa1.0_03073.1_g00002.1, Rsa1.0_03092.1_g00005.1, Rsa1.0_03098.1_g00003.1, Rsa1.0_03100.1_g00001.1, Rsa1.0_03190.1_g00004.1, Rsa1.0_03191.1_g00006.1, Rsa1.0_03249.1_g00008.1, Rsa1.0_03258.1_g00003.1, Rsa1.0_03314.1_g00004.1, Rsa1.0_03334.1_g00005.1, Rsa1.0_03335.1_g00001.1, Rsa1.0_03352.1_g00006.1, Rsa1.0_03381.1_g00004.1, Rsa1.0_03387.1_g00004.1, Rsa1.0_03393.1_g00004.1,
Rsa1.0_03433.1_g00003.1, Rsa1.0_03433.1_g00004.1, Rsa1.0_03463.1_g00005.1, Rsa1.0_03474.1_g00001.1, Rsa1.0_03545.1_g00007.1, Rsa1.0_03548.1_g00001.1, Rsa1.0_03567.1_g00005.1, Rsa1.0_03576.1_g00004.1, Rsa1.0_03598.1_g00003.1, Rsa1.0_03706.1_g00002.1, Rsa1.0_03713.1_g00003.1, Rsa1.0_03713.1_g00004.1, Rsa1.0_03861.1_g00003.1, Rsa1.0_03878.1_g00006.1, Rsa1.0_03930.1_g00003.1, Rsa1.0_03955.1_g00003.1, Rsa1.0_03955.1_g00004.1, Rsa1.0_03959.1_g00003.1, Rsa1.0_03976.1_g00002.1, Rsa1.0_03997.1_g00002.1, Rsa1.0_04013.1_g00002.1, Rsa1.0_04063.1_g00002.1, Rsa1.0_04081.1_g00003.1, Rsa1.0_04126.1_g00003.1, Rsa1.0_04139.1_g00001.1,
Rsa1.0_04141.1_g00003.1, Rsa1.0_04161.1_g00002.1, Rsa1.0_04161.1_g00003.1, Rsa1.0_04161.1_g00005.1, Rsa1.0_04223.1_g00003.1, Rsa1.0_04259.1_g00003.1, Rsa1.0_04426.1_g00004.1, Rsa1.0_04449.1_g00001.1, Rsa1.0_04593.1_g00001.1, Rsa1.0_04593.1_g00004.1, Rsa1.0_04651.1_g00002.1, Rsa1.0_04697.1_g00003.1, Rsa1.0_04741.1_g00006.1, Rsa1.0_04794.1_g00004.1, Rsa1.0_04811.1_g00001.1, Rsa1.0_04863.1_g00003.1, Rsa1.0_04954.1_g00001.1, Rsa1.0_04956.1_g00001.1, Rsa1.0_05015.1_g00001.1, Rsa1.0_05015.1_g00005.1, Rsa1.0_05293.1_g00006.1, Rsa1.0_05346.1_g00002.1, Rsa1.0_05396.1_g00002.1, Rsa1.0_05488.1_g00002.1, Rsa1.0_05586.1_g00001.1,
Rsa1.0_05699.1_g00001.1, Rsa1.0_05837.1_g00001.1, Rsa1.0_05943.1_g00002.1, Rsa1.0_05951.1_g00002.1, Rsa1.0_06065.1_g00001.1, Rsa1.0_06102.1_g00001.1, Rsa1.0_06141.1_g00003.1, Rsa1.0_06343.1_g00002.1, Rsa1.0_06430.1_g00002.1, Rsa1.0_06604.1_g00003.1, Rsa1.0_06784.1_g00002.1, Rsa1.0_06807.1_g00003.1, Rsa1.0_07021.1_g00003.1, Rsa1.0_07996.1_g00003.1, Rsa1.0_07996.1_g00004.1

Targets with a motif in a conserved element (527):
Rsa1.0_00005.1_g00032.1, Rsa1.0_00384.1_g00006.1, Rsa1.0_00098.1_g00006.1, Rsa1.0_00506.1_g00003.1, Rsa1.0_00429.1_g00006.1, Rsa1.0_00119.1_g00012.1, Rsa1.0_01814.1_g00008.1, Rsa1.0_00040.1_g00019.1, Rsa1.0_01747.1_g00002.1, Rsa1.0_01416.1_g00005.1, Rsa1.0_02943.1_g00003.1, Rsa1.0_04511.1_g00003.1, Rsa1.0_02700.1_g00005.1, Rsa1.0_01170.1_g00015.1, Rsa1.0_03820.1_g00002.1, Rsa1.0_00162.1_g00005.1, Rsa1.0_00012.1_g00007.1, Rsa1.0_00658.1_g00004.1, Rsa1.0_00484.1_g00011.1, Rsa1.0_00642.1_g00017.1, Rsa1.0_00423.1_g00005.1, Rsa1.0_00226.1_g00015.1, Rsa1.0_00480.1_g00020.1, Rsa1.0_00786.1_g00005.1, Rsa1.0_01883.1_g00002.1,
Rsa1.0_02803.1_g00007.1, Rsa1.0_00303.1_g00003.1, Rsa1.0_02242.1_g00002.1, Rsa1.0_01166.1_g00008.1, Rsa1.0_00516.1_g00017.1, Rsa1.0_01196.1_g00007.1, Rsa1.0_00761.1_g00007.1, Rsa1.0_01016.1_g00014.1, Rsa1.0_00470.1_g00010.1, Rsa1.0_01905.1_g00005.1, Rsa1.0_00067.1_g00003.1, Rsa1.0_02575.1_g00002.1, Rsa1.0_04533.1_g00001.1, Rsa1.0_01530.1_g00008.1, Rsa1.0_03624.1_g00004.1, Rsa1.0_00017.1_g00148.1, Rsa1.0_00872.1_g00007.1, Rsa1.0_05858.1_g00002.1, Rsa1.0_00447.1_g00010.1, Rsa1.0_00122.1_g00022.1, Rsa1.0_00212.1_g00011.1, Rsa1.0_02991.1_g00008.1, Rsa1.0_06123.1_g00002.1, Rsa1.0_00815.1_g00009.1, Rsa1.0_04201.1_g00001.1,
Rsa1.0_00502.1_g00010.1, Rsa1.0_00127.1_g00007.1, Rsa1.0_00149.1_g00007.1, Rsa1.0_00326.1_g00006.1, Rsa1.0_00860.1_g00005.1, Rsa1.0_00171.1_g00020.1, Rsa1.0_00615.1_g00003.1, Rsa1.0_02365.1_g00007.1, Rsa1.0_00697.1_g00003.1, Rsa1.0_02083.1_g00005.1, Rsa1.0_01730.1_g00008.1, Rsa1.0_00747.1_g00003.1, Rsa1.0_02204.1_g00008.1, Rsa1.0_00040.1_g00059.1, Rsa1.0_00066.1_g00029.1, Rsa1.0_00077.1_g00012.1, Rsa1.0_03906.1_g00003.1, Rsa1.0_02991.1_g00009.1, Rsa1.0_00360.1_g00004.1, Rsa1.0_01651.1_g00001.1, Rsa1.0_03940.1_g00003.1, Rsa1.0_00897.1_g00011.1, Rsa1.0_00353.1_g00001.1, Rsa1.0_03341.1_g00002.1, Rsa1.0_00816.1_g00034.1,
Rsa1.0_01937.1_g00004.1, Rsa1.0_03738.1_g00003.1, Rsa1.0_06873.1_g00001.1, Rsa1.0_00221.1_g00002.1, Rsa1.0_06242.1_g00002.1, Rsa1.0_00206.1_g00008.1, Rsa1.0_00589.1_g00031.1, Rsa1.0_00472.1_g00015.1, Rsa1.0_00168.1_g00012.1, Rsa1.0_00014.1_g00033.1, Rsa1.0_00014.1_g00009.1, Rsa1.0_05179.1_g00001.1, Rsa1.0_05908.1_g00003.1, Rsa1.0_00337.1_g00004.1, Rsa1.0_00017.1_g00002.1, Rsa1.0_00328.1_g00012.1, Rsa1.0_01104.1_g00015.1, Rsa1.0_00123.1_g00003.1, Rsa1.0_00009.1_g00052.1, Rsa1.0_00713.1_g00011.1, Rsa1.0_01022.1_g00007.1, Rsa1.0_01114.1_g00004.1, Rsa1.0_02173.1_g00003.1, Rsa1.0_00197.1_g00007.1, Rsa1.0_01196.1_g00006.1,
Rsa1.0_05161.1_g00002.1, Rsa1.0_04040.1_g00003.1, Rsa1.0_01478.1_g00002.1, Rsa1.0_01610.1_g00002.1, Rsa1.0_00596.1_g00005.1, Rsa1.0_00915.1_g00016.1, Rsa1.0_03376.1_g00001.1, Rsa1.0_00263.1_g00005.1, Rsa1.0_00253.1_g00031.1, Rsa1.0_01480.1_g00006.1, Rsa1.0_00456.1_g00004.1, Rsa1.0_02070.1_g00006.1, Rsa1.0_01836.1_g00003.1, Rsa1.0_00344.1_g00006.1, Rsa1.0_02085.1_g00002.1, Rsa1.0_04010.1_g00001.1, Rsa1.0_01819.1_g00005.1, Rsa1.0_03159.1_g00003.1, Rsa1.0_00336.1_g00043.1, Rsa1.0_02854.1_g00004.1, Rsa1.0_02006.1_g00007.1, Rsa1.0_00051.1_g00016.1, Rsa1.0_02180.1_g00004.1, Rsa1.0_00034.1_g00014.1, Rsa1.0_00087.1_g00025.1,
Rsa1.0_05321.1_g00002.1, Rsa1.0_01448.1_g00006.1, Rsa1.0_04201.1_g00002.1, Rsa1.0_00044.1_g00027.1, Rsa1.0_01185.1_g00004.1, Rsa1.0_00062.1_g00016.1, Rsa1.0_02222.1_g00002.1, Rsa1.0_00004.1_g00018.1, Rsa1.0_00480.1_g00022.1, Rsa1.0_06113.1_g00002.1, Rsa1.0_01137.1_g00001.1, Rsa1.0_00216.1_g00009.1, Rsa1.0_06092.1_g00004.1, Rsa1.0_00194.1_g00003.1, Rsa1.0_01656.1_g00006.1, Rsa1.0_00898.1_g00002.1, Rsa1.0_00179.1_g00014.1, Rsa1.0_00088.1_g00018.1, Rsa1.0_00205.1_g00033.1, Rsa1.0_00124.1_g00036.1, Rsa1.0_00907.1_g00005.1, Rsa1.0_03381.1_g00002.1, Rsa1.0_00078.1_g00016.1, Rsa1.0_00944.1_g00008.1, Rsa1.0_00016.1_g00056.1,
Rsa1.0_02030.1_g00008.1, Rsa1.0_00087.1_g00060.1, Rsa1.0_00401.1_g00023.1, Rsa1.0_00038.1_g00027.1, Rsa1.0_00178.1_g00024.1, Rsa1.0_00406.1_g00013.1, Rsa1.0_02605.1_g00008.1, Rsa1.0_00171.1_g00012.1, Rsa1.0_03019.1_g00002.1, Rsa1.0_00642.1_g00018.1, Rsa1.0_01406.1_g00005.1, Rsa1.0_00351.1_g00022.1, Rsa1.0_00221.1_g00009.1, Rsa1.0_01960.1_g00007.1, Rsa1.0_00198.1_g00030.1, Rsa1.0_01590.1_g00002.1, Rsa1.0_02248.1_g00002.1, Rsa1.0_00223.1_g00021.1, Rsa1.0_00271.1_g00020.1, Rsa1.0_00249.1_g00015.1, Rsa1.0_02658.1_g00001.1, Rsa1.0_01218.1_g00002.1, Rsa1.0_01865.1_g00004.1, Rsa1.0_00185.1_g00005.1, Rsa1.0_01144.1_g00005.1,
Rsa1.0_00014.1_g00032.1, Rsa1.0_00093.1_g00033.1, Rsa1.0_03188.1_g00002.1, Rsa1.0_00491.1_g00014.1, Rsa1.0_00706.1_g00033.1, Rsa1.0_03418.1_g00004.1, Rsa1.0_00604.1_g00016.1, Rsa1.0_00612.1_g00007.1, Rsa1.0_00730.1_g00003.1, Rsa1.0_02201.1_g00006.1, Rsa1.0_01507.1_g00005.1, Rsa1.0_00193.1_g00016.1, Rsa1.0_00032.1_g00006.1, Rsa1.0_02928.1_g00001.1, Rsa1.0_02224.1_g00001.1, Rsa1.0_01004.1_g00011.1, Rsa1.0_03609.1_g00003.1, Rsa1.0_03375.1_g00002.1, Rsa1.0_00019.1_g00041.1, Rsa1.0_01975.1_g00011.1, Rsa1.0_04855.1_g00001.1, Rsa1.0_03366.1_g00002.1, Rsa1.0_00179.1_g00016.1, Rsa1.0_00445.1_g00009.1, Rsa1.0_00034.1_g00026.1,
Rsa1.0_01080.1_g00007.1, Rsa1.0_00569.1_g00011.1, Rsa1.0_00970.1_g00005.1, Rsa1.0_00670.1_g00003.1, Rsa1.0_00596.1_g00010.1, Rsa1.0_01418.1_g00003.1, Rsa1.0_01766.1_g00003.1, Rsa1.0_01077.1_g00003.1, Rsa1.0_00369.1_g00002.1, Rsa1.0_01194.1_g00001.1, Rsa1.0_00326.1_g00008.1, Rsa1.0_00243.1_g00021.1, Rsa1.0_00237.1_g00008.1, Rsa1.0_01873.1_g00001.1, Rsa1.0_00098.1_g00012.1, Rsa1.0_00698.1_g00009.1, Rsa1.0_01545.1_g00003.1, Rsa1.0_01797.1_g00003.1, Rsa1.0_00056.1_g00013.1, Rsa1.0_00013.1_g00012.1, Rsa1.0_00139.1_g00027.1, Rsa1.0_00318.1_g00001.1, Rsa1.0_00250.1_g00018.1, Rsa1.0_00178.1_g00028.1, Rsa1.0_00635.1_g00006.1,
Rsa1.0_05419.1_g00001.1, Rsa1.0_00097.1_g00014.1, Rsa1.0_00900.1_g00005.1, Rsa1.0_00720.1_g00014.1, Rsa1.0_00772.1_g00003.1, Rsa1.0_01327.1_g00012.1, Rsa1.0_04773.1_g00001.1, Rsa1.0_06699.1_g00001.1, Rsa1.0_01048.1_g00008.1, Rsa1.0_02168.1_g00003.1, Rsa1.0_00216.1_g00010.1, Rsa1.0_04393.1_g00002.1, Rsa1.0_02881.1_g00003.1, Rsa1.0_04121.1_g00004.1, Rsa1.0_02429.1_g00005.1, Rsa1.0_01350.1_g00001.1, Rsa1.0_00307.1_g00011.1, Rsa1.0_03149.1_g00002.1, Rsa1.0_00047.1_g00028.1, Rsa1.0_00878.1_g00020.1, Rsa1.0_03168.1_g00005.1, Rsa1.0_00146.1_g00027.1, Rsa1.0_00932.1_g00001.1, Rsa1.0_00451.1_g00015.1, Rsa1.0_00154.1_g00017.1,
Rsa1.0_00886.1_g00015.1, Rsa1.0_00187.1_g00019.1, Rsa1.0_04835.1_g00003.1, Rsa1.0_01360.1_g00009.1, Rsa1.0_01625.1_g00002.1, Rsa1.0_00011.1_g00041.1, Rsa1.0_00264.1_g00014.1, Rsa1.0_04159.1_g00003.1, Rsa1.0_06793.1_g00003.1, Rsa1.0_01225.1_g00006.1, Rsa1.0_00113.1_g00010.1, Rsa1.0_01996.1_g00003.1, Rsa1.0_00228.1_g00020.1, Rsa1.0_04288.1_g00003.1, Rsa1.0_00150.1_g00011.1, Rsa1.0_03506.1_g00001.1, Rsa1.0_02129.1_g00001.1, Rsa1.0_00569.1_g00013.1, Rsa1.0_00303.1_g00008.1, Rsa1.0_02888.1_g00006.1, Rsa1.0_00604.1_g00003.1, Rsa1.0_00168.1_g00019.1, Rsa1.0_00348.1_g00001.1, Rsa1.0_00294.1_g00016.1, Rsa1.0_02854.1_g00003.1,
Rsa1.0_00935.1_g00007.1, Rsa1.0_01237.1_g00003.1, Rsa1.0_00635.1_g00009.1, Rsa1.0_00052.1_g00015.1, Rsa1.0_00406.1_g00012.1, Rsa1.0_00055.1_g00043.1, Rsa1.0_01058.1_g00010.1, Rsa1.0_00016.1_g00003.1, Rsa1.0_00067.1_g00020.1, Rsa1.0_00566.1_g00007.1, Rsa1.0_03962.1_g00003.1, Rsa1.0_04260.1_g00002.1, Rsa1.0_00699.1_g00002.1, Rsa1.0_01996.1_g00001.1, Rsa1.0_02754.1_g00003.1, Rsa1.0_00085.1_g00003.1, Rsa1.0_00005.1_g00020.1, Rsa1.0_02606.1_g00002.1, Rsa1.0_00354.1_g00011.1, Rsa1.0_00502.1_g00013.1, Rsa1.0_00714.1_g00005.1, Rsa1.0_00029.1_g00037.1, Rsa1.0_00854.1_g00003.1, Rsa1.0_03735.1_g00002.1, Rsa1.0_03271.1_g00002.1,
Rsa1.0_00152.1_g00010.1, Rsa1.0_00046.1_g00014.1, Rsa1.0_00122.1_g00003.1, Rsa1.0_01273.1_g00003.1, Rsa1.0_00722.1_g00016.1, Rsa1.0_01589.1_g00002.1, Rsa1.0_01951.1_g00005.1, Rsa1.0_01327.1_g00011.1, Rsa1.0_02022.1_g00005.1, Rsa1.0_00480.1_g00008.1, Rsa1.0_01007.1_g00004.1, Rsa1.0_00078.1_g00005.1, Rsa1.0_02733.1_g00001.1, Rsa1.0_00030.1_g00058.1, Rsa1.0_03839.1_g00001.1, Rsa1.0_02538.1_g00001.1, Rsa1.0_00552.1_g00008.1, Rsa1.0_00294.1_g00017.1, Rsa1.0_01924.1_g00004.1, Rsa1.0_00472.1_g00016.1, Rsa1.0_00604.1_g00015.1, Rsa1.0_01126.1_g00012.1, Rsa1.0_01620.1_g00001.1, Rsa1.0_02165.1_g00010.1, Rsa1.0_04411.1_g00007.1,
Rsa1.0_00187.1_g00018.1, Rsa1.0_04021.1_g00003.1, Rsa1.0_06566.1_g00002.1, Rsa1.0_02856.1_g00004.1, Rsa1.0_00360.1_g00018.1, Rsa1.0_04371.1_g00001.1, Rsa1.0_06978.1_g00001.1, Rsa1.0_00322.1_g00005.1, Rsa1.0_00833.1_g00009.1, Rsa1.0_04854.1_g00002.1, Rsa1.0_02529.1_g00005.1, Rsa1.0_01104.1_g00005.1, Rsa1.0_05319.1_g00001.1, Rsa1.0_00012.1_g00006.1, Rsa1.0_00418.1_g00020.1, Rsa1.0_01377.1_g00005.1, Rsa1.0_03820.1_g00003.1, Rsa1.0_04955.1_g00002.1, Rsa1.0_00036.1_g00035.1, Rsa1.0_00793.1_g00012.1, Rsa1.0_00067.1_g00008.1, Rsa1.0_00937.1_g00001.1, Rsa1.0_04576.1_g00002.1, Rsa1.0_03344.1_g00001.1, Rsa1.0_00182.1_g00016.1,
Rsa1.0_00579.1_g00007.1, Rsa1.0_00213.1_g00006.1, Rsa1.0_00628.1_g00013.1, Rsa1.0_04400.1_g00002.1, Rsa1.0_04116.1_g00001.1, Rsa1.0_00647.1_g00004.1, Rsa1.0_00991.1_g00007.1, Rsa1.0_00078.1_g00006.1, Rsa1.0_01749.1_g00001.1, Rsa1.0_00318.1_g00008.1, Rsa1.0_06343.1_g00003.1, Rsa1.0_01185.1_g00003.1, Rsa1.0_04081.1_g00004.1, Rsa1.0_00198.1_g00029.1, Rsa1.0_00822.1_g00001.1, Rsa1.0_00144.1_g00008.1, Rsa1.0_00306.1_g00010.1, Rsa1.0_01328.1_g00007.1, Rsa1.0_01301.1_g00010.1, Rsa1.0_00654.1_g00013.1, Rsa1.0_00236.1_g00014.1, Rsa1.0_00252.1_g00022.1, Rsa1.0_00215.1_g00009.1, Rsa1.0_01668.1_g00008.1, Rsa1.0_00050.1_g00024.1,
Rsa1.0_01478.1_g00001.1, Rsa1.0_04405.1_g00003.1, Rsa1.0_01996.1_g00002.1, Rsa1.0_02401.1_g00003.1, Rsa1.0_05839.1_g00002.1, Rsa1.0_00104.1_g00038.1, Rsa1.0_00146.1_g00025.1, Rsa1.0_01866.1_g00006.1, Rsa1.0_00564.1_g00005.1, Rsa1.0_06119.1_g00001.1, Rsa1.0_01747.1_g00003.1, Rsa1.0_00398.1_g00015.1, Rsa1.0_02867.1_g00003.1, Rsa1.0_00341.1_g00024.1, Rsa1.0_00800.1_g00003.1, Rsa1.0_01097.1_g00007.1, Rsa1.0_01789.1_g00001.1, Rsa1.0_01329.1_g00001.1, Rsa1.0_00029.1_g00036.1, Rsa1.0_01294.1_g00002.1, Rsa1.0_01079.1_g00003.1, Rsa1.0_00730.1_g00004.1, Rsa1.0_01634.1_g00003.1, Rsa1.0_00026.1_g00056.1, Rsa1.0_01555.1_g00003.1,
Rsa1.0_00370.1_g00007.1, Rsa1.0_03157.1_g00002.1, Rsa1.0_00026.1_g00041.1, Rsa1.0_04380.1_g00002.1, Rsa1.0_00121.1_g00026.1, Rsa1.0_04123.1_g00004.1, Rsa1.0_01186.1_g00003.1, Rsa1.0_00709.1_g00011.1, Rsa1.0_01245.1_g00003.1, Rsa1.0_00118.1_g00020.1, Rsa1.0_00517.1_g00007.1, Rsa1.0_14183.1_g00001.1, Rsa1.0_01249.1_g00013.1, Rsa1.0_00008.1_g00063.1, Rsa1.0_03384.1_g00002.1, Rsa1.0_03543.1_g00005.1, Rsa1.0_00001.1_g00065.1, Rsa1.0_00642.1_g00010.1, Rsa1.0_05267.1_g00003.1, Rsa1.0_00611.1_g00004.1, Rsa1.0_00907.1_g00004.1, Rsa1.0_00036.1_g00015.1, Rsa1.0_02720.1_g00006.1, Rsa1.0_00282.1_g00018.1, Rsa1.0_01476.1_g00012.1,
Rsa1.0_00755.1_g00004.1, Rsa1.0_02275.1_g00001.1, Rsa1.0_00240.1_g00022.1, Rsa1.0_00566.1_g00002.1, Rsa1.0_01023.1_g00004.1, Rsa1.0_06262.1_g00001.1, Rsa1.0_01326.1_g00009.1, Rsa1.0_00131.1_g00071.1, Rsa1.0_00059.1_g00031.1, Rsa1.0_00573.1_g00005.1, Rsa1.0_01061.1_g00004.1, Rsa1.0_00131.1_g00072.1, Rsa1.0_04101.1_g00001.1, Rsa1.0_02204.1_g00005.1, Rsa1.0_03972.1_g00004.1, Rsa1.0_00001.1_g00076.1, Rsa1.0_00461.1_g00009.1, Rsa1.0_04317.1_g00002.1, Rsa1.0_02688.1_g00002.1, Rsa1.0_06803.1_g00004.1, Rsa1.0_00431.1_g00001.1, Rsa1.0_00911.1_g00009.1, Rsa1.0_05542.1_g00004.1, Rsa1.0_00201.1_g00002.1, Rsa1.0_00556.1_g00016.1,
Rsa1.0_01951.1_g00006.1, Rsa1.0_00160.1_g00011.1, Rsa1.0_02369.1_g00002.1, Rsa1.0_00269.1_g00045.1, Rsa1.0_01080.1_g00003.1, Rsa1.0_02873.1_g00002.1, Rsa1.0_00034.1_g00027.1, Rsa1.0_00135.1_g00017.1, Rsa1.0_05729.1_g00001.1, Rsa1.0_00059.1_g00024.1, Rsa1.0_00893.1_g00007.1, Rsa1.0_00617.1_g00004.1, Rsa1.0_00089.1_g00046.1, Rsa1.0_00345.1_g00003.1, Rsa1.0_00429.1_g00007.1, Rsa1.0_00313.1_g00004.1, Rsa1.0_01819.1_g00006.1, Rsa1.0_04070.1_g00001.1, Rsa1.0_00321.1_g00003.1, Rsa1.0_00973.1_g00008.1, Rsa1.0_00031.1_g00004.1, Rsa1.0_05964.1_g00003.1, Rsa1.0_00832.1_g00010.1, Rsa1.0_04405.1_g00002.1, Rsa1.0_01061.1_g00005.1,
Rsa1.0_01007.1_g00009.1, Rsa1.0_01878.1_g00005.1, Rsa1.0_00010.1_g00030.1, Rsa1.0_03382.1_g00004.1, Rsa1.0_04576.1_g00001.1, Rsa1.0_00119.1_g00055.1, Rsa1.0_00104.1_g00039.1, Rsa1.0_00039.1_g00046.1, Rsa1.0_00008.1_g00064.1, Rsa1.0_00028.1_g00051.1, Rsa1.0_00048.1_g00024.1, Rsa1.0_06516.1_g00001.1, Rsa1.0_05865.1_g00002.1, Rsa1.0_01129.1_g00005.1, Rsa1.0_04625.1_g00003.1, Rsa1.0_02236.1_g00005.1, Rsa1.0_00069.1_g00013.1, Rsa1.0_02881.1_g00001.1, Rsa1.0_04857.1_g00002.1, Rsa1.0_02373.1_g00005.1, Rsa1.0_05342.1_g00001.1, Rsa1.0_00163.1_g00011.1, Rsa1.0_00067.1_g00009.1, Rsa1.0_01983.1_g00005.1, Rsa1.0_02557.1_g00001.1,
Rsa1.0_00482.1_g00004.1, Rsa1.0_04413.1_g00003.1, Rsa1.0_00194.1_g00002.1, Rsa1.0_01276.1_g00008.1, Rsa1.0_00157.1_g00048.1, Rsa1.0_00928.1_g00003.1, Rsa1.0_00810.1_g00007.1, Rsa1.0_01790.1_g00003.1, Rsa1.0_02236.1_g00004.1, Rsa1.0_01637.1_g00003.1, Rsa1.0_00018.1_g00013.1, Rsa1.0_00262.1_g00017.1, Rsa1.0_02971.1_g00006.1, Rsa1.0_00044.1_g00023.1, Rsa1.0_00422.1_g00020.1, Rsa1.0_03037.1_g00008.1, Rsa1.0_00040.1_g00020.1, Rsa1.0_00129.1_g00024.1, Rsa1.0_00489.1_g00010.1, Rsa1.0_01047.1_g00007.1, Rsa1.0_00825.1_g00015.1, Rsa1.0_02817.1_g00004.1, Rsa1.0_01965.1_g00006.1, Rsa1.0_00816.1_g00016.1, Rsa1.0_02096.1_g00002.1,
Rsa1.0_00072.1_g00025.1, Rsa1.0_00017.1_g00007.1
